Nucleotide metabolism > deoxynucleotides > salvage pathway > multisubstrate deoxyribonucleoside kinase (TK2)
Zea mays, MapMan bin assignment (PLAZA 5.0)

Identifier: 6.3.2.2
Parent bin: Nucleotide metabolism > deoxynucleotides > salvage pathway

Genes assigned to this bin (2):
- LOC100194307 (P-loop containing nucleoside triphosphate hydrolase superfamily protein)
- LOC100285588 (ATP binding protein)
